MapMan bin: Protein biosynthesis > organelle machinery > plastidial ribosome > plastidial ribosome-associated proteins > ribosome biogenesis GTPase (RgbA)
Species: Medicago truncatula
Database: MapMan bin assignment (PLAZA 5.0)
Identifier: 17.7.2.3.7
Parent bin: Protein biosynthesis > organelle machinery > plastidial ribosome > plastidial ribosome-associated proteins

Genes assigned to this bin (1):
- Medtr7g094890
